Pathway: Mannose type O-glycan biosynthesis - Streptomyces platensis
KEGG pathway spla00515
Organism: Streptomyces platensis (Prokaryotes > Bacteria > Actinomycetota > Streptomyces)
Genes are placed on KEGG's reference pathway by orthology. The organism may not use every step.
Only part of this genome's gene assignments is listed here.
Class: Metabolism > Glycan biosynthesis and metabolism

Biosynthesis of mammalian O-mannosyl glycans is initiated by the transfer of mannose from mannose-P-Dol to serine or threonine residue, followed by extensions with N-acetylglucosamine (GlcNAc) and galactose (Gal) to generate core M1, M2 and M3 glycans. Core M1 and M2 glycans can then be further attached by fucose residues, sialic acid terminals and sulfatded glucuroinc acid terminals. Core M3 glycan is involved in the synthesis of alpha-dystroglycan, a heavily glycosylated protein found in muscle and brain tissues. Core M3 glycan contains a tandem repeat of ribitol 5-phosphate (Rbo5P) and -alpha3-GlcA-beta3-Xyl- repeating structures. Defects of genes encoding core glycans and modified core M3 glycans are associated with various congenital diseases, such as muscular dystrophies caused by reduced O-mannosylation of alpha-dystroglycan in skeletal muscles.

## Reactions
* Dolichyl phosphate D-mannose + [Protein]-L-serine => (Man)1 (Ser/Thr)1. Dolichyl phosphate D-mannose + [Protein]-L-serine <=> Dolichyl phosphate + G13027 (R07620, EC 2.4.1.109). Catalysed by dolichyl-phosphate-mannose-protein mannosyltransferase: CP981_16070.
